MapMan bin: RNA processing > pre-RNA splicing > spliceosome-associated non-snRNP MOS4-associated complex (MAC) > associated components
Species: Cucumis sativus
Database: MapMan bin assignment (MapMan store resource 536)
Identifier: 16.1.3.2
Parent bin: RNA processing > pre-RNA splicing > spliceosome-associated non-snRNP MOS4-associated complex (MAC)
Child terms with annotated genes: RNA processing > pre-RNA splicing > spliceosome-associated non-snRNP MOS4-associated complex (MAC) > associated components > component MAC5 (1); RNA processing > pre-RNA splicing > spliceosome-associated non-snRNP MOS4-associated complex (MAC) > associated components > component Bud13 (1); RNA processing > pre-RNA splicing > spliceosome-associated non-snRNP MOS4-associated complex (MAC) > associated components > component Prp17 (1); RNA processing > pre-RNA splicing > spliceosome-associated non-snRNP MOS4-associated complex (MAC) > associated components > component CWC15 (1); RNA processing > pre-RNA splicing > spliceosome-associated non-snRNP MOS4-associated complex (MAC) > associated components > component SKIP/MAC6 (2); RNA processing > pre-RNA splicing > spliceosome-associated non-snRNP MOS4-associated complex (MAC) > associated components > component MAC7 (1); RNA processing > pre-RNA splicing > spliceosome-associated non-snRNP MOS4-associated complex (MAC) > associated components > component ISY1/MAC8 (1); RNA processing > pre-RNA splicing > spliceosome-associated non-snRNP MOS4-associated complex (MAC) > associated components > component SYF1/MAC9 (1); RNA processing > pre-RNA splicing > spliceosome-associated non-snRNP MOS4-associated complex (MAC) > associated components > component CRN/MAC10 (2); RNA processing > pre-RNA splicing > spliceosome-associated non-snRNP MOS4-associated complex (MAC) > associated components > component SYF2 (1); RNA processing > pre-RNA splicing > spliceosome-associated non-snRNP MOS4-associated complex (MAC) > associated components > component MOS2 (1); RNA processing > pre-RNA splicing > spliceosome-associated non-snRNP MOS4-associated complex (MAC) > associated components > component Bud31 (2)

RNA processing > pre-RNA splicing > spliceosome-associated non-snRNP MOS4-associated complex (MAC) > associated components > component MAC5 (1):
- csav3_2g007640

RNA processing > pre-RNA splicing > spliceosome-associated non-snRNP MOS4-associated complex (MAC) > associated components > component Bud13 (1):
- csav3_2g035720

RNA processing > pre-RNA splicing > spliceosome-associated non-snRNP MOS4-associated complex (MAC) > associated components > component Prp17 (1):
csav3_5g031590

RNA processing > pre-RNA splicing > spliceosome-associated non-snRNP MOS4-associated complex (MAC) > associated components > component CWC15 (1):
csav3_3g004310

RNA processing > pre-RNA splicing > spliceosome-associated non-snRNP MOS4-associated complex (MAC) > associated components > component SKIP/MAC6 (2):
csav3_2g002010, csav3_2g008750

RNA processing > pre-RNA splicing > spliceosome-associated non-snRNP MOS4-associated complex (MAC) > associated components > component MAC7 (1):
- csav3_5g036520

RNA processing > pre-RNA splicing > spliceosome-associated non-snRNP MOS4-associated complex (MAC) > associated components > component ISY1/MAC8 (1):
- csav3_7g031820

RNA processing > pre-RNA splicing > spliceosome-associated non-snRNP MOS4-associated complex (MAC) > associated components > component SYF1/MAC9 (1):
csav3_6g049830

RNA processing > pre-RNA splicing > spliceosome-associated non-snRNP MOS4-associated complex (MAC) > associated components > component CRN/MAC10 (2):
csav3_4g021980, csav3_1g014350

RNA processing > pre-RNA splicing > spliceosome-associated non-snRNP MOS4-associated complex (MAC) > associated components > component SYF2 (1):
- csav3_2g016150

RNA processing > pre-RNA splicing > spliceosome-associated non-snRNP MOS4-associated complex (MAC) > associated components > component MOS2 (1):
- csav3_3g030260

RNA processing > pre-RNA splicing > spliceosome-associated non-snRNP MOS4-associated complex (MAC) > associated components > component Bud31 (2):
csav3_1g014600, csav3_6g040490
